EMBL GEMs Kosakonia cowanii 888 76: Threonine and Lysine Metabolism
Organism: Kosakonia cowanii 888 76
15 reactions and 23 genes.
The model file names no subsystems; reactions are grouped by the subsystem or pathway that their identifiers have in BiGG, VMH, KEGG or MetaCyc, so a group may be only a fragment of its pathway.

reaction | equation | compartment | EC | gene rule | PMID
ASPK: Aspartate kinase | L-Aspartate + ATP <=> 4-Phospho-L-aspartate + ADP | cytosol | 2.7.2.4 | WP_042717061.1 or WP_054804246.1 or WP_076768929.1 | -
ASAD: Aspartate-semialdehyde dehydrogenase | L-Aspartate 4-semialdehyde + NADP+ + Phosphate <=> 4-Phospho-L-aspartate + H+ + NADPH | cytosol | 1.2.1.11 | WP_076769030.1 or WP_076770196.1 | -
ATHRDHr: L-allo-threonine dehydrogenase | L-Allo-threonine + NADP+ <=> L-2-Amino-3-oxobutanoate + H+ + NADPH | cytosol | 1.1.1.381 | ydfG [WP_023481428_1] or WP_076769662.1 | -
HSDy: Homoserine dehydrogenase (NADPH) | L-Homoserine + NADP+ <=> L-Aspartate 4-semialdehyde + H+ + NADPH | cytosol | 1.1.1.3 | WP_042717061.1 or WP_076768929.1 | -
DHDPS: Dihydrodipicolinate synthase | L-Aspartate 4-semialdehyde + Pyruvate => 2,3-Dihydrodipicolinate + H+ + 2 H2O | cytosol | - | dapA [WP_023481177_1] or WP_054802728.1 or WP_076768850.1 | -
DHDPRy: Dihydrodipicolinate reductase (NADPH) | 2,3-Dihydrodipicolinate + H+ + NADPH => NADP+ + 2,3,4,5-Tetrahydrodipicolinate | cytosol | 1.3.1.26 | WP_076768914.1 | -
THDPS: Tetrahydrodipicolinate succinylase | H2O + Succinyl-CoA + 2,3,4,5-Tetrahydrodipicolinate => CoA + N-Succinyl-2-L-amino-6-oxoheptanedioate | cytosol | 2.3.1.117 | WP_023480482.1 or WP_076770339.1 | -
SDPTA: Succinyldiaminopimelate transaminase | 2-Oxoglutarate + N-Succinyl-LL-2,6-diaminoheptanedioate <=> L-Glutamate + N-Succinyl-2-L-amino-6-oxoheptanedioate | cytosol | 2.6.1.17 | astC [WP_054802889_1] or WP_076769401.1 | -
HSK: Homoserine kinase | ATP + L-Homoserine => ADP + H+ + O-Phospho-L-homoserine | cytosol | 2.7.1.39 | WP_054802781.1 | -
THRS: Threonine synthase | H2O + O-Phospho-L-homoserine => Phosphate + L-Threonine | cytosol | 4.2.3.1 | WP_076768928.1 | -
PTHRpp: Phospho-L-threonine phosphatase (periplasmic) | H2O + L-Threonine O-3-phosphate => Phosphate + L-Threonine | periplasm | 3.1.3 | WP_076769046.1 | -
SDPDS: Succinyl-diaminopimelate desuccinylase | H2O + N-Succinyl-LL-2,6-diaminoheptanedioate => LL-2,6-Diaminoheptanedioate + Succinate | cytosol | 3.5.1.18 | WP_054804309.1 or WP_076770255.1 | -
DAPE: Diaminopimelate epimerase | LL-2,6-Diaminoheptanedioate <=> Meso-2,6-Diaminoheptanedioate | cytosol | 5.1.1.7 | dapF [WP_023479551_1] | -
DAPDC: Diaminopimelate decarboxylase | Meso-2,6-Diaminoheptanedioate + H+ => CO2 + L-Lysine | cytosol | 4.1.1.20 | WP_054804660.1 | -
LYSDC: Lysine decarboxylase | H+ + L-Lysine => 1,5-Diaminopentane + CO2 | cytosol | 4.1.1.18 | WP_054802827.1 | -

Genes: WP_076769030.1, WP_076770196.1, WP_042717061.1, WP_054804246.1, WP_076768929.1, ydfG, WP_076769662.1, WP_054804660.1, dapF, WP_076768914.1, dapA, WP_054802728.1, WP_076768850.1, WP_054802781.1, WP_054802827.1, WP_076769046.1, WP_054804309.1, WP_076770255.1, astC, WP_076769401.1, WP_023480482.1, WP_076770339.1, WP_076768928.1